DTMP biosynthesis via salvage pathway in Chionoecetes opilio

Class: Pyrimidine metabolism. Proteins placed by automatic annotation (unreviewed entries).

Sub-pathway: dTMP from thymine
Step 1 of 2: thymidine phosphorylase (EC 2.4.2.4); pyrimidine-nucleoside phosphorylase (EC 2.4.2.2). Genes: Tymp (GWK47_053261, A0A8J5CQX8)
  thymidine + phosphate = 2-deoxy-alpha-D-ribose 1-phosphate + thymine [RHEA:16037]
